ABCE1
Organism: Homo sapiens
Evidence: text mining, prediction, high-throughput screens or automatic expansion of pathway diagrams; not curated as such by hand
Identifier: P61221
Protein name: ATP-binding cassette sub-family E member 1

Text-mined or predicted regulation:
E2F4 (Transcription factor E2F4) regulates transcription of ABCE1 [ARACNe-GTEx, HTRIdb, PAZAR, DoRothEA confidence D; PMID 17531812]
Transcription factors without a cited paper, each regulates transcription of ABCE1: ETS1, SPI1, TFAP2C [PAZAR, DoRothEA confidence D]; JUND [ENCODE-proximal]; MYB [RegNetwork, TRED, DoRothEA confidence D]; STAT1 [ARACNe-GTEx, PAZAR, DoRothEA confidence D]